Pathway: Lysine biosynthesis - Claveliimonas bilis
KEGG pathway cbil00300
Organism: Claveliimonas bilis (Prokaryotes > Bacteria > Clostridia > Claveliimonas)
The steps and any description are KEGG's general ones. This genome's genes are matched to them by orthology.
Class: Metabolism > Amino acid metabolism

## Lysine biosynthesis, DAP aminotransferase pathway, aspartate => lysine (module M00527, complete in this genome)
1) L-Aspartate => 4-Phospho-L-aspartate. ATP + L-Aspartate <=> ADP + 4-Phospho-L-aspartate (R00480, EC 2.7.2.4). Catalysed by aspartate kinase: EUBC25_22240, EUBC25_27450.
2) 4-Phospho-L-aspartate => L-Aspartate 4-semialdehyde. L-Aspartate 4-semialdehyde + Orthophosphate + NADP+ <=> 4-Phospho-L-aspartate + NADPH + H+ (R02291, EC 1.2.1.11). Catalysed by aspartate-semialdehyde dehydrogenase: asd (EUBC25_01160).
3) L-Aspartate 4-semialdehyde => (2S,4S)-4-Hydroxy-2,3,4,5-tetrahydrodipicolinate. L-Aspartate 4-semialdehyde + Pyruvate <=> (2S,4S)-4-Hydroxy-2,3,4,5-tetrahydrodipicolinate + H2O (R10147, EC 4.3.3.7). Catalysed by 4-hydroxy-tetrahydrodipicolinate synthase: EUBC25_07580, dapA2 (EUBC25_22150).
4) (2S,4S)-4-Hydroxy-2,3,4,5-tetrahydrodipicolinate => 2,3,4,5-Tetrahydrodipicolinate. 2,3,4,5-Tetrahydrodipicolinate + NAD+ + H2O <=> (2S,4S)-4-Hydroxy-2,3,4,5-tetrahydrodipicolinate + NADH + H+ (R04198, EC 1.17.1.8). Catalysed by 4-hydroxy-tetrahydrodipicolinate reductase: dapB (EUBC25_19480), dapB (EUBC25_22160). Alternatively: 2,3,4,5-Tetrahydrodipicolinate + NADP+ + H2O <=> (2S,4S)-4-Hydroxy-2,3,4,5-tetrahydrodipicolinate + NADPH + H+ (R04199, EC 1.17.1.8). Catalysed by 4-hydroxy-tetrahydrodipicolinate reductase: dapB.
5) 2,3,4,5-Tetrahydrodipicolinate <=> LL-2,6-Diaminoheptanedioate. LL-2,6-Diaminoheptanedioate + 2-Oxoglutarate <=> 2,3,4,5-Tetrahydrodipicolinate + L-Glutamate + H2O (R07613, EC 2.6.1.83). Catalysed by LL-diaminopimelate aminotransferase: EUBC25_07110.
6) LL-2,6-Diaminoheptanedioate <=> meso-2,6-Diaminoheptanedioate (R02735, EC 5.1.1.7). Catalysed by diaminopimelate epimerase: dapF (EUBC25_07120).
7) meso-2,6-Diaminoheptanedioate => L-Lysine. meso-2,6-Diaminoheptanedioate <=> L-Lysine + CO2 (R00451, EC 4.1.1.20). Catalysed by diaminopimelate decarboxylase: lysA (EUBC25_09700), lysA (EUBC25_25790).

## Lysine biosynthesis, succinyl-DAP pathway, aspartate => lysine (module M00016, partly present)
1) L-Aspartate => 4-Phospho-L-aspartate. Reaction R00480 (EUBC25_22240, EUBC25_27450), as in step 1 of module M00527.
2) 4-Phospho-L-aspartate => L-Aspartate 4-semialdehyde. Reaction R02291 (asd), as in step 2 of module M00527.
3) L-Aspartate 4-semialdehyde => (2S,4S)-4-Hydroxy-2,3,4,5-tetrahydrodipicolinate. Reaction R10147 (EUBC25_07580, dapA2), as in step 3 of module M00527.
4) (2S,4S)-4-Hydroxy-2,3,4,5-tetrahydrodipicolinate => 2,3,4,5-Tetrahydrodipicolinate. Reaction R04198 (dapB), as in step 4 of module M00527. Alternatively: Reaction R04199 (dapB), as in step 4 of module M00527.
5) 2,3,4,5-Tetrahydrodipicolinate => N-Succinyl-2-L-amino-6-oxoheptanedioate. Reaction R04365. No gene is listed for this step.
6) N-Succinyl-2-L-amino-6-oxoheptanedioate <=> N-Succinyl-LL-2,6-diaminoheptanedioate. N-Succinyl-LL-2,6-diaminoheptanedioate + 2-Oxoglutarate <=> N-Succinyl-2-L-amino-6-oxoheptanedioate + L-Glutamate (R04475, EC 2.6.1.17). Catalysed by acetylornithine/N-succinyldiaminopimelate aminotransferase: argD (EUBC25_10550), argD (EUBC25_21880).
7) N-Succinyl-LL-2,6-diaminoheptanedioate => LL-2,6-Diaminoheptanedioate. N-Succinyl-LL-2,6-diaminoheptanedioate + H2O <=> Succinate + LL-2,6-Diaminoheptanedioate (R02734, EC 3.5.1.18). Catalysed by succinyl-diaminopimelate desuccinylase: EUBC25_18220.
8) LL-2,6-Diaminoheptanedioate <=> meso-2,6-Diaminoheptanedioate. Reaction R02735 (dapF), as in step 6 of module M00527.
9) meso-2,6-Diaminoheptanedioate => L-Lysine. Reaction R00451 (lysA), as in step 7 of module M00527.

## Further reactions
meso-2,6-Diaminoheptanedioate => UDP-N-acetylmuramoyl-L-alanyl-gamma-D-glutamyl-meso-2,6-diaminopimelate. ATP + UDP-N-acetylmuramoyl-L-alanyl-D-glutamate + meso-2,6-Diaminoheptanedioate <=> ADP + Orthophosphate + UDP-N-acetylmuramoyl-L-alanyl-gamma-D-glutamyl-meso-2,6-diaminopimelate (R02788, EC 6.3.2.13). Catalysed by UDP-N-acetylmuramoyl-L-alanyl-D-glutamate--2,6-diaminopimelate ligase: murE2 (EUBC25_20420), murE1 (EUBC25_20430).
UDP-N-acetylmuramoyl-L-alanyl-gamma-D-glutamyl-meso-2,6-diaminopimelate => UDP-N-acetylmuramoyl-L-alanyl-D-glutamyl-6-carboxy-L-lysyl-D-alanyl-D-alanine. ATP + UDP-N-acetylmuramoyl-L-alanyl-gamma-D-glutamyl-meso-2,6-diaminopimelate + D-Alanyl-D-alanine <=> ADP + Orthophosphate + UDP-N-acetylmuramoyl-L-alanyl-D-glutamyl-6-carboxy-L-lysyl-D-alanyl-D-alanine (R04617, EC 6.3.2.10). Catalysed by UDP-N-acetylmuramoyl-tripeptide--D-alanyl-D-alanine ligase: murF (EUBC25_10540).
L-Homoserine <=> L-Aspartate 4-semialdehyde. L-Homoserine + NAD+ <=> L-Aspartate 4-semialdehyde + NADH + H+ (R01773, EC 1.1.1.3). Catalysed by homoserine dehydrogenase: EUBC25_03070, EUBC25_22220.
L-Homoserine <=> L-Aspartate 4-semialdehyde. L-Homoserine + NADP+ <=> L-Aspartate 4-semialdehyde + NADPH + H+ (R01775, EC 1.1.1.3). Catalysed by homoserine dehydrogenase: EUBC25_03070, EUBC25_22220.

## Compounds on the reference map, across all species
Acetyl-CoA; 2-Oxoglutarate; L-Lysine; L-Aspartate; L-Homoserine; 2-Oxoadipate; L-Aspartate 4-semialdehyde; N6-(L-1,3-Dicarboxypropyl)-L-lysine; LL-2,6-Diaminoheptanedioate; meso-2,6-Diaminoheptanedioate; L-2-Aminoadipate; (R)-2-Hydroxybutane-1,2,4-tricarboxylate; 4-Phospho-L-aspartate; L-2-Amino-6-oxoheptanedioate; 2,3,4,5-Tetrahydrodipicolinate; (Z)-But-1-ene-1,2,4-tricarboxylate; L-2-Aminoadipate 6-semialdehyde; N6-Acetyl-LL-2,6-diaminoheptanedioate; N-Succinyl-LL-2,6-diaminoheptanedioate; N-Succinyl-2-L-amino-6-oxoheptanedioate; UDP-N-acetylmuramoyl-L-alanyl-gamma-D-glutamyl-meso-2,6-diaminopimelate; UDP-N-acetylmuramoyl-L-alanyl-D-glutamyl-6-carboxy-L-lysyl-D-alanyl-D-alanine; alpha-Aminoadipoyl-S-acyl enzyme; N-Acetyl-L-2-amino-6-oxopimelate; L-2-Aminoadipate adenylate; Homoisocitrate; L-Pyrrolysine; LysW-gamma-L-alpha-aminoadipate; LysW-gamma-L-alpha-aminoadipyl 6-phosphate; LysW-gamma-L-alpha-aminoadipate 6-semialdehyde; LysW-gamma-L-lysine; (2S,4S)-4-Hydroxy-2,3,4,5-tetrahydrodipicolinate; (2R,3R)-3-Methylornithine; (2R,3R)-3-Methylornithinyl-N6-lysine; (2R,3R)-3-Methylglutamyl-5-semialdehyde-N6-lysine

## Modules complete in this genome
Lysine biosynthesis, DAP aminotransferase pathway, aspartate => lysine (M00527)

## Related pathways
Glycolysis / Gluconeogenesis; Citrate cycle (TCA cycle); Alanine, aspartate and glutamate metabolism; Glycine, serine and threonine metabolism; Lysine degradation; Peptidoglycan biosynthesis; Pyruvate metabolism
